EMBL GEMs Kushneria aurantia DSM 21353: Murein Biosynthesis
Organism: Kushneria aurantia DSM 21353
11 reactions and 6 genes.
The model file names no subsystems; reactions are grouped by the subsystem or pathway that their identifiers have in BiGG, VMH, KEGG or MetaCyc, so a group may be only a fragment of its pathway.

- H2O + Two linked disacharide pentapeptide and tripeptide murein units (uncrosslinked, middle of chain) => D-Alanine + Two linked disacharide tetrapeptide and tripeptide murein units (uncrosslinked, middle of chain) in the periplasm. Murein D,D-carboxypeptidase (murein5p3p) (periplasm) (EC 3.4.16.4), encoded by WP_019951219.1 or WP_019953085.1.
- H2O + Two linked disacharide tetrapeptide and tripeptide murein units (uncrosslinked, middle of chain) => D-Alanine + Two linked disacharide tripeptide murein units (uncrosslinked, middle of chain) in the periplasm. Murein L,D-carboxypeptidase (murein4p3p) (periplasm) (EC 3.4.17.13), no gene assigned.
- 2 Undecaprenyl-diphospho-N-acetylmuramoyl-(N-acetylglucosamine)-L-ala-D-glu-meso-2,6-diaminopimeloyl-D-ala-D-ala [cytosol] => 2 H+ [cytosol] + 2 Undecaprenyl diphosphate [cytosol] + Two linked disacharide pentapeptide murein units (uncrosslinked, middle of chain) [periplasm]. Murein polymerizing transglycosylase, encoded by WP_019952080.1.
- Two linked disacharide pentapeptide murein units (uncrosslinked, middle of chain) => D-Alanine + Two disacharide linked murein units, pentapeptide crosslinked tetrapeptide (A2pm->D-ala) (middle of chain) in the periplasm. Murein crosslinking transpeptidase 1A:(A2pm->D-ala) (periplasm), encoded by WP_019952080.1 or WP_019952263.1 or WP_019953081.1.
- H2O + Two disacharide linked murein units, pentapeptide crosslinked tetrapeptide (A2pm->D-ala) (middle of chain) => D-Alanine + Two disacharide linked murein units, tetrapeptide corsslinked tetrapeptide (A2pm->D-ala) (middle of chain) in the periplasm. Murein D,D-carboxypeptidase (murein5px4p) (periplasm) (EC 3.4.16.4), encoded by WP_019951219.1 or WP_019953085.1.
- Two linked disacharide pentapeptide murein units (uncrosslinked, middle of chain) => D-Alanyl-D-alanine + Two disacharide linked murein units, pentapeptide corsslinked tripeptide (A2pm->A2pm) (middle of chain) in the periplasm. Murein crosslinking transpeptidase 1B:(A2pm->A2pm) (periplasm), encoded by WP_019952080.1.
- H2O + Two linked disacharide pentapeptide murein units (uncrosslinked, middle of chain) => D-Alanine + Two linked disacharide pentapeptide and tetrapeptide murein units (uncrosslinked, middle of chain) in the periplasm. Murein D,D-carboxypeptidase (murein5p5p) (periplasm) (EC 3.4.16.4), encoded by WP_019951219.1 or WP_019953085.1.
- H2O + Two linked disacharide pentapeptide and tetrapeptide murein units (uncrosslinked, middle of chain) => D-Alanine + Two linked disacharide tetrapeptide murein units (uncrosslinked, middle of chain) in the periplasm. Murein D,D-carboxypeptidase (murein5p4p) (periplasm) (EC 3.4.16.4), encoded by WP_019951219.1 or WP_019953085.1.
- Undecaprenyl-diphospho-N-acetylmuramoyl-(N-acetylglucosamine)-L-ala-D-glu-meso-2,6-diaminopimeloyl-D-ala-D-ala [cytosol] + Two linked disacharide pentapeptide murein units (uncrosslinked, middle of chain) [periplasm] => H+ [cytosol] + Undecaprenyl diphosphate [cytosol] + Three linked disacharide pentapeptide murein units (uncrosslinked, middle of chain) [periplasm]. Murein polymerizing transglycosylase 2 (three linked units), encoded by WP_019952080.1 or WP_019952627.1.
- Three linked disacharide pentapeptide murein units (uncrosslinked, middle of chain) => 2 D-Alanine + Three disacharide linked murein units (pentapeptide crosslinked tetrapeptide (A2pm->D-ala) tetrapeptide corsslinked tetrapeptide (A2pm->D-ala)) (middle of chain) in the periplasm. Murein crosslinking transpeptidase 1A:(A2pm->D-ala) (periplasm), encoded by WP_019952080.1 or WP_019952263.1 or WP_019953081.1.
- H2O + Three disacharide linked murein units (pentapeptide crosslinked tetrapeptide (A2pm->D-ala) tetrapeptide corsslinked tetrapeptide (A2pm->D-ala)) (middle of chain) => D-Alanine + Three disacharide linked murein units (tetrapeptide crosslinked tetrapeptide (A2pm->D-ala) & tetrapeptide corsslinked tetrapeptide (A2pm->D-ala)) (middle of chain) in the periplasm. Murein D,D-carboxypeptidase (murein5px4px4p) (periplasm) (EC 3.4.16.4), encoded by WP_019951219.1 or WP_019953085.1.